Fatty acid biosynthesis in Ureibacillus manganicus DSM 26584

Class: Lipid metabolism. Proteins placed by automatic annotation (unreviewed entries).

Member: beta-ketoacyl-[acyl-carrier-protein] synthase III (EC 2.3.1.180); branched-chain beta-ketoacyl-[acyl-carrier-protein] synthase (EC 2.3.1.300). Genes: fabH (CD29_01360, A0A0A3J0H5)
  malonyl-[ACP] + acetyl-CoA + H(+) = 3-oxobutanoyl-[ACP] + CO2 + CoA [RHEA:12080]
  2-methylpropanoyl-CoA + malonyl-[ACP] + H(+) = 4-methyl-3-oxopentanoyl-[ACP] + CO2 + CoA [RHEA:42268]
  3-methylbutanoyl-CoA + malonyl-[ACP] + H(+) = 5-methyl-3-oxohexanoyl-[ACP] + CO2 + CoA [RHEA:42272]
  (2S)-2-methylbutanoyl-CoA + malonyl-[ACP] + H(+) = (4S)-4-methyl-3-oxohexanoyl-[ACP] + CO2 + CoA [RHEA:42276]
Member: 3-oxoacyl-[acyl-carrier-protein] reductase (EC 1.1.1.100). Genes: CD29_00405 (A0A0A3I6Q2), CD29_05865 (A0A0A3I7X6), CD29_05215 (A0A0A3IXE5)
  a (3R)-hydroxyacyl-[ACP] + NADP(+) = a 3-oxoacyl-[ACP] + NADPH + H(+) [RHEA:17397]
Member: beta-ketoacyl-[acyl-carrier-protein] synthase I (EC 2.3.1.41); beta-ketoacyl-[acyl-carrier-protein] synthase II (EC 2.3.1.179). Genes: CD29_01355 (A0A0A3I701)
  a fatty acyl-[ACP] + malonyl-[ACP] + H(+) = a 3-oxoacyl-[ACP] + holo-[ACP] + CO2 [RHEA:22836]
  (9Z)-hexadecenoyl-[ACP] + malonyl-[ACP] + H(+) = 3-oxo-(11Z)-octadecenoyl-[ACP] + holo-[ACP] + CO2 [RHEA:55040]
Other members. Genes: CD29_11840 (A0A0A3I112), acpP (CD29_00400, A0A0A3IC49)
